# Carbon fixation in photosynthetic organisms - Lelliottia jeotgali
KEGG pathway lef00710
Organism: Lelliottia jeotgali (Prokaryotes > Bacteria > Enterobacteria > Lelliottia)
The steps and any description are KEGG's general ones. This genome's genes are matched to them by orthology.
Class: Metabolism > Energy metabolism

CAM (Crassulacean acid metabolism), dark (module M00168, complete in this genome):
1. Phosphoenolpyruvate + CO2 => Oxaloacetate. Orthophosphate + Oxaloacetate <=> H2O + Phosphoenolpyruvate + CO2 (R00345, EC 4.1.1.31). Catalysed by phosphoenolpyruvate carboxylase: LJPFL01_4150.
2. Oxaloacetate => (S)-Malate. (S)-Malate + NAD+ <=> Oxaloacetate + NADH + H+ (R00342, EC 1.1.1.37). Catalysed by malate dehydrogenase: LJPFL01_3775.

Reductive pentose phosphate cycle (Calvin cycle) (module M00165, partly present):
1. CO2 + D-Ribulose 1,5-bisphosphate => 3-Phospho-D-glycerate. Reaction R00024. No gene is listed for this step.
2. 3-Phospho-D-glycerate => 3-Phospho-D-glyceroyl phosphate. ATP + 3-Phospho-D-glycerate <=> ADP + 3-Phospho-D-glyceroyl phosphate (R01512, EC 2.7.2.3). Catalysed by phosphoglycerate kinase: LJPFL01_3415.
3. 3-Phospho-D-glyceroyl phosphate => D-Glyceraldehyde 3-phosphate. D-Glyceraldehyde 3-phosphate + Orthophosphate + NAD+ <=> 3-Phospho-D-glyceroyl phosphate + NADH + H+ (R01061, EC 1.2.1.12). Catalysed by glyceraldehyde 3-phosphate dehydrogenase (phosphorylating): LJPFL01_1703, LJPFL01_2023, LJPFL01_2413.
4. D-Glyceraldehyde 3-phosphate <=> Glycerone phosphate (R01015, EC 5.3.1.1). Catalysed by triosephosphate isomerase (TIM): LJPFL01_4180.
5. D-Glyceraldehyde 3-phosphate + Glycerone phosphate => D-Fructose 1,6-bisphosphate. D-Fructose 1,6-bisphosphate <=> Glycerone phosphate + D-Glyceraldehyde 3-phosphate (R01068, EC 4.1.2.13). Catalysed by fructose-bisphosphate aldolase, class II: LJPFL01_0338, LJPFL01_3414; fructose-bisphosphate aldolase, class I: LJPFL01_2766.
6. D-Fructose 1,6-bisphosphate => D-Fructose 6-phosphate. D-Fructose 1,6-bisphosphate + H2O <=> D-Fructose 6-phosphate + Orthophosphate (R00762, EC 3.1.3.11). Catalysed by fructose-1,6-bisphosphatase II: LJPFL01_4176; fructose-1,6-bisphosphatase I: LJPFL01_0468.
7. D-Fructose 6-phosphate + D-Glyceraldehyde 3-phosphate <=> D-Erythrose 4-phosphate + D-Xylulose 5-phosphate (R01067, EC 2.2.1.1). Catalysed by transketolase: LJPFL01_2915, LJPFL01_2916, LJPFL01_3002, LJPFL01_3417.
8. D-Erythrose 4-phosphate + Glycerone phosphate => Sedoheptulose 1,7-bisphosphate. Sedoheptulose 1,7-bisphosphate <=> Glycerone phosphate + D-Erythrose 4-phosphate (R01829, EC 4.1.2.13). Catalysed by fructose-bisphosphate aldolase, class II: LJPFL01_0338, LJPFL01_3414; fructose-bisphosphate aldolase, class I: LJPFL01_2766.
9. From the product of step 7: D-Erythrose 4-phosphate + D-Fructose 6-phosphate => Sedoheptulose 7-phosphate + D-Glyceraldehyde 3-phosphate. Sedoheptulose 7-phosphate + D-Glyceraldehyde 3-phosphate <=> D-Erythrose 4-phosphate + D-Fructose 6-phosphate (R08575, EC 2.2.1.2). Catalysed by transaldolase: LJPFL01_0648, LJPFL01_3001.
10. From the product of step 8: Sedoheptulose 1,7-bisphosphate => Sedoheptulose 7-phosphate. Reaction R01845. No gene is listed for this step.
11. Sedoheptulose 7-phosphate + D-Glyceraldehyde 3-phosphate <=> D-Ribose 5-phosphate + D-Xylulose 5-phosphate (R01641, EC 2.2.1.1). Catalysed by transketolase: LJPFL01_2915, LJPFL01_2916, LJPFL01_3002, LJPFL01_3417.
12. D-Ribose 5-phosphate => D-Ribulose 5-phosphate. Reaction R01056. No gene is listed for this step.
13. From the product of step 11: D-Xylulose 5-phosphate => D-Ribulose 5-phosphate. D-Ribulose 5-phosphate <=> D-Xylulose 5-phosphate (R01529, EC 5.1.3.1). Catalysed by ribulose-phosphate 3-epimerase: LJPFL01_3904.
14. D-Ribulose 5-phosphate => D-Ribulose 1,5-bisphosphate. ATP + D-Ribulose 5-phosphate <=> ADP + D-Ribulose 1,5-bisphosphate (R01523, EC 2.7.1.19). Catalysed by phosphoribulokinase: LJPFL01_3887.

Further reactions:
- Oxaloacetate => Phosphoenolpyruvate. ATP + Oxaloacetate <=> ADP + Phosphoenolpyruvate + CO2 (R00341, EC 4.1.1.49). Catalysed by phosphoenolpyruvate carboxykinase (ATP): LJPFL01_3921.
- (S)-Malate <=> Pyruvate + CO2. (S)-Malate + NADP+ <=> Pyruvate + CO2 + NADPH + H+ (R00216, EC 1.1.1.40). Catalysed by malate dehydrogenase (oxaloacetate-decarboxylating)(NADP+): LJPFL01_3000.

Other genes on the map:
- LJPFL01_3408: Ribose 5-phosphate isomerase

Modules complete in this genome:
- CAM (Crassulacean acid metabolism), dark (M00168)
